Clusters of the STRING functional association network
Organism: Streptomyces niveus

Mixed, incl. Ferritin-like domain, and Methylthiotransferase: AQU66219.1, AQU66220.1, AQU66221.1, rimO, rlmN
DNA-templated transcription, termination: AQU65301.1, AQU66548.1, nusG, AQU67112.1, AQU69021.1
Mixed, incl. Lon protease (S16) C-terminal proteolytic domain, and Helicase/UvrB, N-terminal: AQU68499.1, AQU71126.1, AQU71127.1, AQU68500.1, AQU68501.1
Mixed, incl. MDMPI C-terminal, and CofD-like domain superfamily: AQU69249.1, AQU69250.1, AQU71263.1, AQU69258.1, whiA, AQU69985.1
Mixed, incl. Proteasomal protein catabolic process, and Potassium uptake protein TrkA: AQU66114.1, AQU66115.1, AQU66116.1, AQU66117.1, AQU66118.1, AQU66119.1, AQU66120.1, AQU66353.1, AQU66354.1, AQU66357.1, AQU67597.1, AQU69508.1, AQU69509.1, AQU69510.1, AQU69511.1, AQU69512.1, AQU69513.1, arc, AQU69514.1, pup, prcB, prcA, AQU69518.1, AQU69519.1, pafA, AQU69523.1, AQU69524.1, AQU69525.1, AQU69526.1, AQU71297.1, AQU69530.1
Mixed, incl. Proteasomal protein catabolic process, and WYL domain: AQU67597.1, AQU69508.1, AQU69509.1, AQU69510.1, AQU69511.1, AQU69512.1, AQU69513.1, arc, AQU69514.1, pup, prcB, prcA, AQU69518.1, AQU69519.1, pafA, AQU69523.1, AQU69524.1, AQU69525.1, AQU69526.1, AQU71297.1
Mixed, incl. Proteasomal protein catabolic process, and WYL domain: AQU67597.1, AQU69513.1, arc, AQU69514.1, pup, prcB, prcA, AQU69518.1, AQU69519.1, pafA, AQU69523.1, AQU69524.1, AQU69525.1, AQU69526.1, AQU71297.1
WYL domain, and RNA catabolic process: AQU69523.1, AQU69524.1, AQU69525.1, AQU69526.1, AQU71297.1
Proteasomal protein catabolic process: arc, AQU69514.1, pup, prcB, prcA
Mixed, incl. tRNA methyltransferase complex, and PD-(D/E)XK nuclease superfamily: AQU69508.1, AQU69509.1, AQU69510.1, AQU69511.1, AQU69512.1
Mixed, incl. Potassium uptake protein TrkA, and Sterol-sensing domain of SREBP cleavage-activation: AQU66114.1, AQU66115.1, AQU66116.1, AQU66117.1, AQU66118.1, AQU66119.1, AQU66120.1
Haloacid dehalogenase-like hydrolase, and Tetratricopeptide repeat: AQU64917.1, BBN63_00800, AQU69386.1, AQU69387.1, AQU69388.1
Mostly uncharacterized, incl. N-terminal half of MaoC dehydratase, and GDSL-like Lipase/Acylhydrolase family: AQU65239.1, AQU66696.1, AQU66698.1, AQU66699.1, AQU66701.1, AQU70818.1, AQU66703.1, AQU67047.1, AQU67048.1, AQU67049.1, AQU67050.1, AQU67525.1, AQU67526.1, AQU67527.1, AQU68870.1, AQU71197.1, AQU69059.1, AQU69559.1, AQU69560.1, AQU70357.1, AQU70358.1
Mixed, incl. N-terminal half of MaoC dehydratase, and Fungal trichothecene efflux pump (TRI12): AQU65239.1, AQU67047.1, AQU67048.1, AQU67049.1, AQU67050.1, AQU67525.1, AQU67526.1, AQU67527.1, AQU68870.1, AQU71197.1, AQU69059.1, AQU69559.1, AQU69560.1, AQU70357.1, AQU70358.1
Mixed, incl. N-terminal half of MaoC dehydratase, and Fungal trichothecene efflux pump (TRI12): AQU67047.1, AQU67048.1, AQU67049.1, AQU67050.1, AQU68870.1, AQU71197.1, AQU69059.1
ATP synthesis: atpC, atpD, atpG, atpA, atpH, atpF, atpE, atpB
Mixed, incl. Bacterial protein of unknown function (DUF885), and Virulence activator alpha C-term: AQU65239.1, AQU69559.1, AQU69560.1, AQU70357.1, AQU70358.1
Mixed, incl. LOG family, and Regulation of phosphorylation: AQU66696.1, AQU66698.1, AQU66699.1, AQU66701.1, AQU70818.1, AQU66703.1
Mostly uncharacterized, incl. Anion-transporting ATPase, and Bacterial Ig domain, transpeptidase-associated: AQU66348.1, AQU66349.1, AQU66453.1, AQU66454.1, BBN63_09555, AQU67176.1, AQU67177.1, AQU67178.1, AQU67179.1, AQU70896.1, AQU67180.1, AQU67181.1, AQU67192.1, AQU67193.1, AQU67195.1, AQU67285.1, AQU67295.1, AQU67296.1, AQU67297.1, AQU67298.1, AQU67299.1, AQU70972.1, AQU67662.1, AQU67664.1, AQU67956.1, AQU67957.1, AQU67958.1, AQU71030.1, AQU67960.1, AQU67961.1, AQU71031.1, AQU69091.1, AQU71244.1, AQU69107.1, AQU71245.1, AQU69108.1, AQU69110.1
Mixed, incl. Anion-transporting ATPase, and Methylglyoxal catabolic process: AQU66348.1, AQU66349.1, AQU67176.1, AQU67177.1, AQU67178.1, AQU67179.1, AQU70896.1, AQU67180.1, AQU67181.1, AQU67285.1, AQU67295.1, AQU67296.1, AQU67297.1, AQU67298.1, AQU67299.1, AQU67960.1, AQU67961.1, AQU71031.1, AQU71244.1, AQU69107.1, AQU71245.1, AQU69108.1, AQU69110.1
Mixed, incl. Anion-transporting ATPase, and Methylglyoxal catabolic process: AQU66348.1, AQU66349.1, AQU67285.1, AQU67295.1, AQU67296.1, AQU67297.1, AQU67298.1, AQU67299.1, AQU67960.1, AQU67961.1, AQU71031.1, AQU71244.1, AQU69107.1, AQU71245.1, AQU69108.1, AQU69110.1
Mixed, incl. Anion-transporting ATPase, and Methylglyoxal catabolic process: AQU66348.1, AQU66349.1, AQU67285.1, AQU67295.1, AQU67296.1, AQU67297.1, AQU67298.1, AQU67299.1, AQU67960.1, AQU67961.1, AQU71031.1
Anion-transporting ATPase, and Methylglyoxal catabolic process: AQU67295.1, AQU67296.1, AQU67297.1, AQU67298.1, AQU67299.1
Mixed, incl. Anion-transporting ATPase, and Ubiquinone binding: AQU71244.1, AQU69107.1, AQU71245.1, AQU69108.1, AQU69110.1
Mixed, incl. Phosphatase, and Ureohydrolase domain superfamily: AQU67178.1, AQU67179.1, AQU70896.1, AQU67180.1, AQU67181.1
Mixed, incl. Bacterial Ig domain, transpeptidase-associated, and Tetracyclin repressor-like, C-terminal domain 16: AQU66453.1, AQU66454.1, BBN63_09555, AQU67192.1, AQU67193.1, AQU67195.1, AQU70972.1, AQU67662.1, AQU67664.1, AQU67956.1, AQU67957.1, AQU67958.1, AQU71030.1, AQU69091.1
Mixed, incl. Bacterial Ig domain, transpeptidase-associated, and Tetracyclin repressor-like, C-terminal domain 16: AQU66453.1, AQU66454.1, BBN63_09555, AQU67192.1, AQU67193.1, AQU67195.1, AQU69091.1
Mostly uncharacterized, incl. PmbA/TldA metallopeptidase domain 1, and PHP domain: AQU65053.1, AQU66679.1, BBN63_10920, AQU66682.1, AQU66683.1, AQU66684.1, AQU66685.1, AQU68037.1, AQU68040.1, AQU68041.1, AQU68042.1, AQU71103.1, AQU68360.1, AQU71104.1, AQU68362.1, AQU68449.1, AQU68450.1, AQU68451.1, AQU69077.1, AQU69079.1, AQU71242.1, AQU71243.1, AQU69240.1, AQU69361.1, AQU69362.1, AQU69771.1, AQU69772.1
Mostly uncharacterized, incl. PmbA/TldA metallopeptidase domain 1, and PHP domain: AQU65053.1, AQU66679.1, BBN63_10920, AQU66682.1, AQU66683.1, AQU66684.1, AQU66685.1, AQU71103.1, AQU68360.1, AQU71104.1, AQU68362.1, AQU69077.1, AQU69079.1, AQU71242.1, AQU71243.1, AQU69361.1, AQU69362.1, AQU69771.1, AQU69772.1
Mixed, incl. Phospholipase activity, and Domain of unkown function (DUF1775): AQU65053.1, AQU71104.1, AQU68362.1, AQU69077.1, AQU69079.1, AQU69771.1, AQU69772.1
Mixed, incl. PmbA/TldA metallopeptidase domain 1, and Domain of unknown function (DUF4287): AQU66679.1, BBN63_10920, AQU71103.1, AQU68360.1, AQU69361.1, AQU69362.1
Mixed, incl. CTP salvage, and Major facilitator superfamily: AQU68037.1, AQU68040.1, AQU68041.1, AQU68042.1, AQU69240.1
Mixed, incl. Vitamin B6 metabolism, and DNA recombination: AQU66072.1, AQU67286.1, nhaA, AQU67290.1, AQU67291.1, AQU67717.1, AQU67718.1, AQU67719.1, AQU67841.1, pdxH, AQU71059.1, AQU69230.1, AQU69641.1, AQU69642.1, AQU69643.1, AQU69644.1, AQU69645.1, pdxS, pdxT, AQU69648.1, ruvC, ruvA, ruvB, AQU71353.1, AQU69980.1
Mixed, incl. Vitamin B6 metabolism, and Holliday junction helicase complex: AQU66072.1, pdxH, AQU71059.1, AQU69641.1, AQU69642.1, AQU69643.1, AQU69644.1, AQU69645.1, pdxS, pdxT, AQU69648.1, ruvC, ruvA, ruvB, AQU69980.1
Mixed, incl. Ubiquitin-like protein transferase activity, and CDP-alcohol phosphatidyltransferase: AQU69641.1, AQU69642.1, AQU69643.1, AQU69644.1, AQU69645.1
Vitamin B6 metabolism: AQU66072.1, pdxH, AQU71059.1, pdxS, pdxT, AQU69980.1
Mixed, incl. SEC-C motif, and DNA strand exchange activity: AQU67717.1, AQU67718.1, AQU67719.1, AQU67841.1, AQU69230.1, AQU71353.1
Mixed, incl. Thiamine metabolism, and Mitochondrial biogenesis AIM24: AQU70566.1, rsgA, AQU66346.1, thiL, AQU70809.1, AQU66636.1, BBN63_10635, AQU66638.1, AQU66639.1, AQU70810.1, AQU66641.1, rsgA-2, AQU70811.1, AQU66654.1, AQU66655.1, AQU66656.1, AQU66657.1, AQU66658.1, AQU66659.1, thiC, thiG, AQU71248.1, AQU69122.1, AQU69124.1, thiE, AQU69126.1
Thiamine diphosphate metabolic process, and Mitochondrial biogenesis AIM24: AQU66346.1, AQU66654.1, AQU66655.1, AQU66656.1, AQU66657.1, AQU66658.1, AQU66659.1, thiC, thiG, AQU71248.1, AQU69122.1, AQU69124.1, thiE, AQU69126.1
Thiamine diphosphate metabolic process: AQU66346.1, thiC, thiG, AQU71248.1, AQU69122.1, thiE
